One subsystem of EMBL GEMs Legionella geestiana ATCC 49504, a genome-scale metabolic model of Legionella geestiana ATCC 49504: 4 reactions and 2 genes.
The model file names no subsystems; reactions are grouped by the subsystem or pathway that their identifiers have in BiGG, VMH, KEGG or MetaCyc, so a group may be only a fragment of its pathway.

1. Hydroxymethylpyrimidine kinase (CTP)
   4-Amino-5-hydroxymethyl-2-methylpyrimidine + CTP => 4-Amino-2-methyl-5-phosphomethylpyrimidine + CDP + H+  (cytosol)
   Genes: WP_028386986.1

2. Hydroxymethylpyrimidine kinase (UTP)
   4-Amino-5-hydroxymethyl-2-methylpyrimidine + UTP => 4-Amino-2-methyl-5-phosphomethylpyrimidine + H+ + UDP  (cytosol)
   Genes: WP_028386986.1

3. Hydroxymethylpyrimidine kinase (GTP)
   4-Amino-5-hydroxymethyl-2-methylpyrimidine + GTP => 4-Amino-2-methyl-5-phosphomethylpyrimidine + GDP + H+  (cytosol)
   Genes: WP_028386986.1

4. Phosphopantothenate-cysteine ligase, EC 6.3.2.5
   D-4'-Phosphopantothenate + CTP + L-Cysteine => N-((R)-4-Phosphopantothenoyl)-L-cysteine + CDP + H+ + Phosphate  (cytosol)
   Genes: WP_028386787.1

Subsystem: Vitamins and Cofactor Biosynthesis